MapMan bin: Protein homeostasis > proteolysis > cysteine-type peptidase activities > C97-class peptidase (PPPDE)
Species: Solanum tuberosum
Database: MapMan bin assignment (PLAZA 5.0)
Identifier: 19.4.1.7
Parent bin: Protein homeostasis > proteolysis > cysteine-type peptidase activities

Genes assigned to this bin (10):
LOC102582965 LOC102583887 LOC102588654 LOC102590123 LOC102591447 LOC102597047 LOC102598367 LOC102600972 LOC102601212 LOC102604322
